Organism: Aspergillus luchuensis. Proteins placed by automatic annotation (unreviewed entries).

Sub-pathway: glycerone phosphate from glycerol (oxidative route)
Step 2 of 2: glycerone kinase (EC 2.7.1.29); triokinase (EC 2.7.1.28). Genes: AKAW2_41262A (A0A146F034)
  dihydroxyacetone + ATP = dihydroxyacetone phosphate + ADP + H(+) [RHEA:15773]
  D-glyceraldehyde + ATP = D-glyceraldehyde 3-phosphate + ADP + H(+) [RHEA:13941]

Pathway: glycerol fermentation (polyol metabolism) in Aspergillus luchuensis.
